Glutathione biosynthesis in Afipia massiliensis

Class: Sulfur metabolism. Proteins placed by automatic annotation (unreviewed entries).

Sub-pathway: glutathione from L-cysteine and L-glutamate
Step 2 of 2: glutathione synthase (EC 6.3.2.3). Genes: gshB (YH63_007615, A0A4U6BLY0)
  gamma-L-glutamyl-L-cysteine + glycine + ATP = glutathione + ADP + phosphate + H(+) [RHEA:13557]
